Pathway: Glyoxylate and dicarboxylate metabolism - Oleiharenicola sp. Vm1
KEGG pathway olv00630
Organism: Oleiharenicola sp. Vm1 (Prokaryotes > Bacteria > Verrucomicrobiota > Oleiharenicola)
Genes are placed on KEGG's reference pathway by orthology. The organism may not use every step.
Only part of this genome's gene assignments is listed here.
Class: Metabolism > Carbohydrate metabolism

[Reactions]
Glycine => L-Serine. 5,10-Methylenetetrahydrofolate + Glycine + H2O <=> Tetrahydrofolate + L-Serine (R00945, EC 2.1.2.1). Catalysed by glycine hydroxymethyltransferase: glyA (ACMYLB_19190).
Glycine => Ammonia. Glycine + Tetrahydrofolate + NAD+ <=> 5,10-Methylenetetrahydrofolate + Ammonia + CO2 + NADH + H+ (R01221, EC 1.4.1.27). Catalysed by glycine cleavage system T protein (aminomethyltransferase): gcvT (ACMYLB_14605); glycine cleavage system H protein: gcvH (ACMYLB_14600).
L-Glutamine + 2-Oxoglutarate => L-Glutamate. 2 L-Glutamate + 2 Oxidized ferredoxin <=> L-Glutamine + 2-Oxoglutarate + 2 Reduced ferredoxin + 2 H+ (R00021, EC 1.4.7.1). Catalysed by glutamate synthase (ferredoxin): gltB (ACMYLB_04515).
Acetate => Acetyl-CoA. ATP + Acetate + CoA <=> AMP + Diphosphate + Acetyl-CoA (R00235, EC 6.2.1.1). Catalysed by acetyl-CoA synthetase: acs (ACMYLB_13370).
N-Formylderivatives => Formate. 10-Formyltetrahydrofolate + H2O <=> Formate + Tetrahydrofolate (R00944, EC 3.5.1.10). Catalysed by formyltetrahydrofolate deformylase: purU (ACMYLB_04135).
